MapMan bin: DNA damage response > nucleotide excision repair (NER) > XPF-ERCC1 DNA repair endonuclease complex > scaffolding component ERCC1
Species: Cardamine hirsuta
Database: MapMan bin assignment (PLAZA 5.0)
Identifier: 14.6.4.2
Parent bin: DNA damage response > nucleotide excision repair (NER) > XPF-ERCC1 DNA repair endonuclease complex

Genes assigned to this bin (1):
- CARHR079550
